A KEGG organism pathway
Organism: Pseudocercospora fijiensis (Eukaryotes > Fungi > Ascomycetes > Dothideomycetes)
Derived from the reference map by orthology, which does not show that the pathway is active here.

Reactions
- Acetyl phosphate <=> Acetate. ATP + Acetate <=> ADP + Acetyl phosphate (R00315, EC 2.7.2.1). Catalysed by acetate kinase: MYCFIDRAFT_133476.
- L-Cysteine => 3-Sulfino-L-alanine. L-Cysteine + Oxygen <=> 3-Sulfino-L-alanine (R00893, EC 1.13.11.20). Catalysed by cysteine dioxygenase: MYCFIDRAFT_149657.
- L-Cysteate => Taurine. L-Cysteate <=> Taurine + CO2 (R01682, EC 4.1.1.15). Catalysed by glutamate decarboxylase: MYCFIDRAFT_145816, MYCFIDRAFT_155148, MYCFIDRAFT_214176.
- L-Glutamate => 2-Oxoglutarate. L-Glutamate + NAD+ + H2O <=> 2-Oxoglutarate + Ammonia + NADH + H+ (R00243, EC 1.4.1.2). Catalysed by glutamate dehydrogenase: MYCFIDRAFT_56074.
- Taurine => 5-L-Glutamyl-taurine. (5-L-Glutamyl)-peptide + Taurine <=> Peptide + 5-L-Glutamyl-taurine (R01687, EC 2.3.2.2). Catalysed by gamma-glutamyltranspeptidase / glutathione hydrolase: MYCFIDRAFT_204479, MYCFIDRAFT_211307, MYCFIDRAFT_32768.
- 3-Sulfino-L-alanine => Hypotaurine. 3-Sulfino-L-alanine <=> Hypotaurine + CO2 (R02466, EC 4.1.1.15). Catalysed by glutamate decarboxylase: MYCFIDRAFT_145816, MYCFIDRAFT_155148, MYCFIDRAFT_214176.
- Hypotaurine => Taurine. Hypotaurine + NADPH + H+ + Oxygen <=> Taurine + NADP+ + H2O (R12959, EC 1.8.1.-). Catalysed by dimethylaniline monooxygenase (N-oxide forming) / hypotaurine monooxygenase: MYCFIDRAFT_199544.

Compounds on the reference map, across all species
Pyruvate; Acetyl-CoA; L-Glutamate; 2-Oxoglutarate; Acetate; L-Alanine; Acetaldehyde; Sulfite; L-Cysteine; Acetyl phosphate; Taurine; L-Cysteate; Hypotaurine; Sulfoacetaldehyde; 3-Sulfino-L-alanine; Cysteamine; Taurocyamine; N-Phosphotaurocyamine; Taurocholate; 2-Hydroxyethanesulfonate; 5-L-Glutamyl-taurine; Aminoacetaldehyde; Sulfoacetate; Sulfoacetyl-CoA

This pathway is Taurine and hypotaurine metabolism - Pseudocercospora fijiensis.
KEGG pathway pfj00430
Class: Metabolism > Metabolism of other amino acids

Related pathways
- Cysteine and methionine metabolism; Cyanoamino acid metabolism; Glutathione metabolism; Pyruvate metabolism; Sulfur metabolism
